Pyruvate metabolism - Pseudomonas azotoformans
KEGG pathway pazo00620
Organism: Pseudomonas azotoformans (Prokaryotes > Bacteria > other Gammaproteobacteria > Pseudomonas)
Projected from a reference pathway through KEGG orthologs, so not all of it need apply to this organism.
Class: Metabolism > Carbohydrate metabolism

Pyruvate oxidation, pyruvate => acetyl-CoA (module M00307, complete in this genome):
(1) Pyruvate + Thiamin diphosphate => 2-(alpha-Hydroxyethyl)thiamine diphosphate. Pyruvate + Thiamin diphosphate <=> 2-(alpha-Hydroxyethyl)thiamine diphosphate + CO2 (R00014, EC 1.2.4.1). Catalysed by pyruvate dehydrogenase E1 component: aceE (AYR47_09490), AYR47_21250, aceE (AYR47_26445).
(2) 2-(alpha-Hydroxyethyl)thiamine diphosphate + Enzyme N6-(lipoyl)lysine <=> [Dihydrolipoyllysine-residue acetyltransferase] S-acetyldihydrolipoyllysine + Thiamin diphosphate (R03270, EC 1.2.4.1). Catalysed by pyruvate dehydrogenase E1 component: aceE, AYR47_21250.
(3) [Dihydrolipoyllysine-residue acetyltransferase] S-acetyldihydrolipoyllysine <=> Acetyl-CoA + Enzyme N6-(dihydrolipoyl)lysine. Acetyl-CoA + Enzyme N6-(dihydrolipoyl)lysine <=> CoA + [Dihydrolipoyllysine-residue acetyltransferase] S-acetyldihydrolipoyllysine (R02569, EC 2.3.1.12). Catalysed by pyruvate dehydrogenase E2 component (dihydrolipoyllysine-residue acetyltransferase): AYR47_09485.
Alternative to steps 1-3: Pyruvate => Acetyl-CoA. Pyruvate + CoA + NAD+ <=> Acetyl-CoA + CO2 + NADH + H+ (R00209, EC 1.2.1.104). Catalysed by pyruvate dehydrogenase E1 component: aceE, AYR47_21250; dihydrolipoyl dehydrogenase: AYR47_16265, AYR47_17580; pyruvate dehydrogenase E2 component (dihydrolipoyllysine-residue acetyltransferase): AYR47_09485.
(4) Enzyme N6-(dihydrolipoyl)lysine <=> Enzyme N6-(lipoyl)lysine. Enzyme N6-(dihydrolipoyl)lysine + NAD+ <=> Enzyme N6-(lipoyl)lysine + NADH + H+ (R07618, EC 1.8.1.4). Catalysed by dihydrolipoyl dehydrogenase: AYR47_16265, AYR47_17580.

C4-dicarboxylic acid cycle, NADP - malic enzyme type (module M00172, partly present):
(1) Phosphoenolpyruvate => Oxaloacetate. Orthophosphate + Oxaloacetate <=> H2O + Phosphoenolpyruvate + CO2 (R00345, EC 4.1.1.31). Catalysed by phosphoenolpyruvate carboxylase: AYR47_13405.
(2) Oxaloacetate <=> (S)-Malate. Reaction R00343. No gene is listed for this step.
(3) (S)-Malate <=> Pyruvate + CO2. (S)-Malate + NADP+ <=> Pyruvate + CO2 + NADPH + H+ (R00216, EC 1.1.1.40). Catalysed by malate dehydrogenase (oxaloacetate-decarboxylating)(NADP+): AYR47_09205.
(4) Pyruvate <=> Phosphoenolpyruvate. Reaction R00206. No gene is listed for this step.

Further reactions:
Acetyl-CoA <=> Acetyl phosphate. Acetyl-CoA + Orthophosphate <=> CoA + Acetyl phosphate (R00230, EC 2.3.1.8). Catalysed by phosphate acetyltransferase: AYR47_11095.
Pyruvate <=> Phosphoenolpyruvate. ATP + Pyruvate + H2O <=> AMP + Phosphoenolpyruvate + Orthophosphate (R00199, EC 2.7.9.2). Catalysed by pyruvate, water dikinase: AYR47_29885.
Phosphoenolpyruvate => Pyruvate. ATP + Pyruvate <=> ADP + Phosphoenolpyruvate (R00200, EC 2.7.1.40). Catalysed by pyruvate kinase: AYR47_00660, AYR47_16145.
Acetate <=> Acetyl-CoA. ATP + Acetate + CoA <=> ADP + Acetyl-CoA + Orthophosphate (R00229, EC 6.2.1.13). Catalysed by acetate---CoA ligase (ADP-forming): AYR47_18010.
Acetate <=> Acetyl adenylate. ATP + Acetate <=> Diphosphate + Acetyl adenylate (R00316, EC 6.2.1.1). Catalysed by acetyl-CoA synthetase: AYR47_02115, AYR47_18355, AYR47_30625.
Acetyl adenylate <=> Acetyl-CoA. Acetyl adenylate + CoA <=> AMP + Acetyl-CoA (R00236, EC 6.2.1.1). Catalysed by acetyl-CoA synthetase: AYR47_02115, AYR47_18355, AYR47_30625.
Acetyl-CoA => Acetoacetyl-CoA. 2 Acetyl-CoA <=> CoA + Acetoacetyl-CoA (R00238, EC 2.3.1.9). Catalysed by acetyl-CoA C-acetyltransferase: AYR47_03370, AYR47_10455, AYR47_17715, AYR47_22515, AYR47_24085, AYR47_30110.
Acetyl-CoA => (S)-Malate. (S)-Malate + CoA <=> Acetyl-CoA + H2O + Glyoxylate (R00472, EC 2.3.3.9). Catalysed by malate synthase: AYR47_04295.
Pyruvate => Oxaloacetate. ATP + Pyruvate + HCO3- <=> ADP + Orthophosphate + Oxaloacetate (R00344, EC 6.4.1.1). Catalysed by pyruvate carboxylase subunit A: AYR47_06520; pyruvate carboxylase subunit B: AYR47_06515.
Oxaloacetate => Pyruvate. Oxaloacetate <=> Pyruvate + CO2 (R00217, EC 4.1.1.112). Catalysed by oxaloacetate decarboxylase: AYR47_22365.
Pyruvate => Acetate. Pyruvate + Ubiquinone + H2O <=> Acetate + Ubiquinol + CO2 (R03145, EC 1.2.5.1). Catalysed by pyruvate dehydrogenase (quinone): AYR47_20115.
Acetyl-CoA => Malonyl-CoA. ATP + Acetyl-CoA + HCO3- <=> ADP + Orthophosphate + Malonyl-CoA (R00742, EC 6.4.1.2). Catalysed by acetyl-CoA carboxylase, biotin carboxylase subunit: AYR47_10270; acetyl-CoA carboxylase carboxyl transferase subunit alpha: AYR47_13635; acetyl-CoA carboxylase carboxyl transferase subunit beta: AYR47_27490; acetyl-CoA carboxylase biotin carboxyl carrier protein: AYR47_10275.
Acetyl-CoA => alpha-Isopropylmalate. alpha-Isopropylmalate + CoA <=> Acetyl-CoA + 3-Methyl-2-oxobutanoic acid + H2O (R01213, EC 2.3.3.13). Catalysed by 2-isopropylmalate synthase: AYR47_01165.
(R)-Lactate => Pyruvate. (R)-Lactate + Acceptor <=> Pyruvate + Reduced acceptor (R00297, EC 1.1.99.6). Catalysed by D-lactate dehydrogenase: AYR47_02300.
(R)-Lactate <=> Pyruvate. (R)-Lactate + NAD+ <=> Pyruvate + NADH + H+ (R00704, EC 1.1.1.28). Catalysed by D-lactate dehydrogenase: AYR47_25415.
Oxaloacetate <=> Phosphoenolpyruvate. ATP + Oxaloacetate <=> ADP + Phosphoenolpyruvate + CO2 (R00341, EC 4.1.1.49). Catalysed by phosphoenolpyruvate carboxykinase (ATP): AYR47_08400.
Phosphoenolpyruvate => Pyruvate. Nucleoside triphosphate + Pyruvate <=> NDP + Phosphoenolpyruvate (R02320, EC 2.7.1.40). Catalysed by pyruvate kinase: AYR47_00660, AYR47_16145.
(S)-Malate <=> Fumarate. (S)-Malate <=> Fumarate + H2O (R01082, EC 4.2.1.2). Catalysed by fumarate hydratase, class I: AYR47_00675; fumarate hydratase, class II: aspA (AYR47_11680), fumC (AYR47_19150), AYR47_28285.
(S)-Malate <=> Oxaloacetate. (S)-Malate + FAD <=> Oxaloacetate + FADH2 (R01257, EC 1.1.5.4). Catalysed by malate dehydrogenase (quinone): AYR47_11825, AYR47_15205.
(S)-Lactate => Pyruvate. (S)-Lactate + 2 Ferricytochrome c <=> Pyruvate + 2 Ferrocytochrome c + 2 H+ (R00196, EC 1.1.2.3). Catalysed by L-lactate dehydrogenase (cytochrome): lldD (AYR47_24515), lldD (AYR47_28210).
Ethanol <=> Acetaldehyde. Ethanol + NADP+ <=> Acetaldehyde + NADPH + H+ (R00746, EC 1.1.1.2). Catalysed by alcohol dehydrogenase (NADP+): AYR47_18750, AYR47_30200.
Acetaldehyde <=> Acetate. Acetaldehyde + NADP+ + H2O <=> Acetate + NADPH + H+ (R00711, EC 1.2.1.-). Catalysed by aldehyde dehydrogenase: AYR47_03290, AYR47_17420.
Ethanol <=> Acetaldehyde. Ethanol + NAD+ <=> Acetaldehyde + NADH + H+ (R00754, EC 1.1.1.1). Catalysed by S-(hydroxymethyl)glutathione dehydrogenase / alcohol dehydrogenase: AYR47_13675; alcohol dehydrogenase: AYR47_14300.
(R)-S-Lactoylglutathione => (R)-Lactate. (R)-S-Lactoylglutathione + H2O <=> Glutathione + (R)-Lactate (R01736, EC 3.1.2.6). Catalysed by hydroxyacylglutathione hydrolase: AYR47_11920, AYR47_20055.
Methylglyoxal => Pyruvate. Methylglyoxal + NAD+ + H2O <=> Pyruvate + NADH + H+ (R00203, EC 1.2.1.22). Catalysed by lactaldehyde dehydrogenase / glycolaldehyde dehydrogenase: AYR47_21390, AYR47_21460.
(S)-Lactaldehyde => (S)-Lactate. (S)-Lactaldehyde + NAD+ + H2O <=> (S)-Lactate + NADH + H+ (R01446, EC 1.2.1.22). Catalysed by lactaldehyde dehydrogenase / glycolaldehyde dehydrogenase: AYR47_21390, AYR47_21460.
(R)-S-Lactoylglutathione <=> Methylglyoxal. (R)-S-Lactoylglutathione <=> Glutathione + Methylglyoxal (R02530, EC 4.4.1.5). Catalysed by lactoylglutathione lyase: AYR47_22745.
Ethanol <=> Acetaldehyde. Ethanol + 2 Ferricytochrome c <=> 2 Ferrocytochrome c + Acetaldehyde + 2 H+ (R05198, EC 1.1.2.8). Catalysed by alcohol dehydrogenase (cytochrome c): AYR47_17400.
Ethanol => Acetaldehyde. Ethanol + Ubiquinone <=> Acetaldehyde + Ubiquinol (R09479, EC 1.1.5.5). Catalysed by alcohol dehydrogenase (quinone), cytochrome c subunit: AYR47_07340, AYR47_18295.

Other genes on the map:
AYR47_12110: D-glycerate dehydrogenase [K00090; EC 1.1.1.79, 1.1.1.81, 1.1.1.215]

Modules complete in this genome:
Pyruvate oxidation, pyruvate => acetyl-CoA (M00307)
